D-serine degradation

Organism: Zea mays M162W
Source: MaizeGDB_E2P2_M162W E2P2 pathway table (computationally predicted pathway/genome database)

Reactions in order:
1. D-serine => 2-aminoprop-2-enoate + H2O (RXN-15581)
   no enzyme is linked to this step in the database
2. 2-aminoprop-2-enoate => 2-iminopropanoate (RXN-15124; spontaneous)
3. 2-iminopropanoate + H2O => pyruvate + ammonium (EC 3.5.99.10; RXN-15127; spontaneous)
   enzyme: 2-iminobutanoate/2-iminopropanoate deaminase, encoded by Zm00033ab342410

Genes (1): Zm00033ab342410

Identifier: PWY0-1535
Pathway class: D-Amino Acid Degradation
Part of: D-serine metabolism
Linked pathways: D-serine -> serine racemization
Evidence in the reference record: experimental
